6-hydroxymethyl-dihydropterin diphosphate biosynthesis III (Chlamydia) in Pelvetia canaliculata
Subsystem of phaeogem Pelvetia canaliculata, a genome-scale metabolic model of Pelvetia canaliculata. It holds 3 reactions and 12 genes.

reaction | equation | compartment | EC | gene rule | PMID
GTP 7,8-8,9-dihydrolase (pyrophosphate-forming) | 4 H2O + GTP -> 3 H+ + 2 phosphate + 2,5-diamino-6-(5-phospho-D-ribosylamino)pyrimidin-4(3H)-one + formate | cytosol | - | (P_canaliculata_contig5139_17932_1) or (P_canaliculata_contig12057_2671_1) or (P_canaliculata_contig56816_18712_1) or (P_canaliculata_contig2387_11499_1) or (P_canaliculata_contig164143_7860_1) or (P_canaliculata_contig37741_15322_1 and P_canaliculata_contig164143_7860_1) or (P_canaliculata_contig9811_23911_1 and P_canaliculata_contig56816_18712_1) or (P_canaliculata_contig9811_23911_1) or (P_canaliculata_contig134230_4397_1 and P_canaliculata_contig9694_23746_1) | -
2-Amino-4-hydroxy-6-(D-erythro-1,2,3-trihydroxypropyl)-7,8- | D-erythro-7,8-dihydroneopterin -> glycolaldehyde + 6-(hydroxymethyl)-7,8-dihydropterin | cytosol | - | (P_canaliculata_contig9761_23860_1) or (P_canaliculata_contig141645_5357_1) or (P_canaliculata_contig6_19221_1) | -
ATP:2-amino-4-hydroxy-6-hydroxymethyl-7,8-dihydropteridine | 6-(hydroxymethyl)-7,8-dihydropterin + ATP -> H+ + (7,8-dihydropterin-6-yl)methyl diphosphate + AMP | cytosol | - | (P_canaliculata_contig9761_23860_1) or (P_canaliculata_contig141645_5357_1) or (P_canaliculata_contig6_19221_1) | -